Organism: Trichechus manatus latirostris. Proteins placed by automatic annotation (unreviewed entries).

Member: very-long-chain 3-oxoacyl-CoA synthase (EC 2.3.1.199). Genes: ELOVL2 (A0A2Y9G1W2)
  a very-long-chain acyl-CoA + malonyl-CoA + H(+) = a very-long-chain 3-oxoacyl-CoA + CO2 + CoA [RHEA:32727]
Member: acyl-CoA (8-3)-desaturase (EC 1.14.19.44). Genes: FADS1 (A0A2Y9DYS9)
  (8Z,11Z,14Z,17Z)-eicosatetraenoyl-CoA + 2 Fe(II)-[cytochrome b5] + O2 + 2 H(+) = (5Z,8Z,11Z,14Z,17Z)-eicosapentaenoyl-CoA + 2 Fe(III)-[cytochrome b5] + 2 H2O [RHEA:46420]
  (8Z,11Z,14Z)-eicosatrienoyl-CoA + 2 Fe(II)-[cytochrome b5] + O2 + 2 H(+) = (5Z,8Z,11Z,14Z)-eicosatetraenoyl-CoA + 2 Fe(III)-[cytochrome b5] + 2 H2O [RHEA:46424]
  (11E)-octadecenoyl-CoA + 2 Fe(II)-[cytochrome b5] + O2 + 2 H(+) = (5Z,11E)-octadecadienoyl-CoA + 2 Fe(III)-[cytochrome b5] + 2 H2O [RHEA:46060]
Member: acyl-CoA 6-desaturase (EC 1.14.19.3). Genes: FADS2 (A0A2Y9DZ14)
  (9Z,12Z)-octadecadienoyl-CoA + 2 Fe(II)-[cytochrome b5] + O2 + 2 H(+) = (6Z,9Z,12Z)-octadecatrienoyl-CoA + 2 Fe(III)-[cytochrome b5] + 2 H2O [RHEA:47140]
  (9Z,12Z,15Z)-octadecatrienoyl-CoA + 2 Fe(II)-[cytochrome b5] + O2 + 2 H(+) = (6Z,9Z,12Z,15Z)-octadecatetraenoyl-CoA + 2 Fe(III)-[cytochrome b5] + 2 H2O [RHEA:47144]
  (11Z,14Z,17Z)-eicosatrienoyl-CoA + 2 Fe(II)-[cytochrome b5] + O2 + 2 H(+) = (8Z,11Z,14Z,17Z)-eicosatetraenoyl-CoA + 2 Fe(III)-[cytochrome b5] + 2 H2O [RHEA:39571]
  (11E)-octadecenoyl-CoA + 2 Fe(II)-[cytochrome b5] + O2 + 2 H(+) = (6Z,11E)-octadecadienoyl-CoA + 2 Fe(III)-[cytochrome b5] + 2 H2O [RHEA:46064]
  (11Z,14Z)-eicosadienoyl-CoA + 2 Fe(II)-[cytochrome b5] + O2 + 2 H(+) = (8Z,11Z,14Z)-eicosatrienoyl-CoA + 2 Fe(III)-[cytochrome b5] + 2 H2O [RHEA:39567]
  (9Z,12Z,15Z,18Z,21Z)-tetracosapentaenoyl-CoA + 2 Fe(II)-[cytochrome b5] + O2 + 2 H(+) = (6Z,9Z,12Z,15Z,18Z,21Z)-tetracosahexaenoyl-CoA + 2 Fe(III)-[cytochrome b5] + 2 H2O [RHEA:36999]
Other members. Genes: FADS3 (A0A2Y9E0H1), LOC101360462 (A0A2Y9E9A3)

Pathway: polyunsaturated fatty acid biosynthesis (lipid metabolism) in Trichechus manatus latirostris.
